One subsystem of EMBL GEMs Lonsdalea quercina subsp quercina ATCC 29281, a genome-scale metabolic model of Lonsdalea quercina subsp quercina ATCC 29281: 15 reactions and 18 genes.
The model file names no subsystems; reactions are grouped by the subsystem or pathway that their identifiers have in BiGG, VMH, KEGG or MetaCyc, so a group may be only a fragment of its pathway.

reaction | equation | compartment | EC | gene rule | PMID
Acetate kinase | Acetate + ATP <=> Acetyl phosphate + ADP | cytosol | 2.7.2.15 | WP_026742355.1 or WP_026743582.1 | -
Phosphotransacetylase | Acetyl-CoA + Phosphate <=> Acetyl phosphate + CoA | cytosol | 2.3.1.8 | WP_026743581.1 | -
Acetyl-CoA synthetase | Acetate + ATP + CoA => Acetyl-CoA + AMP + Diphosphate | cytosol | 6.2.1.1 | WP_026742170.1 | -
Acetaldehyde dehydrogenase (acetylating) | Acetaldehyde + CoA + NAD+ <=> Acetyl-CoA + H+ + NADH | cytosol | 1.2.1.10 | WP_026742453.1 | -
Acetaldehyde dehydrogenase | Acetyl-CoA + 2 H+ + 2 NADH => CoA + Ethanol + 2 NAD+ | cytosol | - | WP_026742453.1 | -
Alcohol dehydrogenase (ethanol) | Ethanol + NAD+ <=> Acetaldehyde + H+ + NADH | cytosol | 1.1.1.71 | WP_026742453.1 or BLU64_RS08765 or WP_036152763.1 | -
Alcohol dehydrogenase  reverse rxn  acetaldehyde   ethanol | Acetaldehyde + H+ + NADH => Ethanol + NAD+ | cytosol | 1.1.1.71 | WP_036152763.1 | -
(S)-Malate:(acceptor) oxidoreductase | FAD + L-Malate => FADH2 + Oxaloacetate | cytosol | 1.1.5.4 | WP_026743549.1 | -
Oxaloacetate decarboxylase | H+ + Oxaloacetate => CO2 + Pyruvate | cytosol | 4.1.1.3 | BLU64_RS03040 | -
D-lactate dehydrogenase | D-Lactate + NAD+ <=> H+ + NADH + Pyruvate | cytosol | 1.1.1.28 | dld or BLU64_RS04460 | -
Pyruvate formate lyase | CoA + Pyruvate => Acetyl-CoA + Formate | cytosol | 2.3.1.54 | grcA or (grcA and pflA) or (pflA and pflB) or (grcA and pflA and pflB) | -
Pyruvate flavodoxin oxidoreductase | CoA + H+ + Pyruvate + Flavodoxin (oxidized) - obsolete => Acetyl-CoA + CO2 + Flavodoxin (reduced) - obsolete | cytosol | 1.2.7.-, 1.2.7.1 | (fldB and WP_026742174.1) or (WP_026742174.1 and fldA) | -
Pyruvate synthase | CoA + 2 Flavodoxin semi oxidized + Pyruvate => Acetyl-CoA + CO2 + 2 Flavodoxin reduced + H+ | cytosol | - | (fldB and WP_026742174.1) or (WP_026742174.1 and fldA) | -
Pyruvate Oxidase (2) | H+ + H2O + 1.5 O2 + Phosphate + Pyruvate => Acetyl phosphate + CO2 + 2 Hydrogen peroxide | cytosol | - | BLU64_RS09385 | -
D-Lactaldehyde NAD+ oxidoreductase (glutathione-formylating) | Reduced glutathione + D-Lactaldehyde + NAD+ <=> H+ + (R)-S-Lactoylglutathione + NADH | cytosol | - | - | -

Subsystem: Pyruvate metabolism